Siroheme biosynthesis in Novosphingobium sediminis

Class: Porphyrin-containing compound metabolism. Proteins placed by automatic annotation (unreviewed entries).

Sub-pathway: sirohydrochlorin from precorrin-2
Step 1 of 1: precorrin-2 dehydrogenase (EC 1.3.1.76). Genes: NSE01_12280 (A0A512AI77)
  precorrin-2 + NAD(+) = sirohydrochlorin + NADH + 2 H(+) [RHEA:15613]

Not placed at a step:
Other members. Genes: NSE01_09440 (A0A512AHE3)
